# Arylsulfatase A (Steryl-sulfatase, Sts, UniProt P50427)

Organism: Mus musculus
EC: 3.1.6.2

## Reactions catalysed
3-O-Sulfogalactosylceramide (d18:1/24:0) + Water => Galactosylceramide (d18:1/16:0) + Sulfate

## Function
Conversion of sulfated steroid precursors to estrogens during pregnancy.